Tetrahydrofolate biosynthesis in Galliscardovia ingluviei

Class: Cofactor biosynthesis. Proteins placed by automatic annotation (unreviewed entries).

Sub-pathway: 2-amino-4-hydroxy-6-hydroxymethyl-7,8-dihydropteridine diphosphate from 7,8-dihydroneopterin triphosphate
Step 4 of 4: 2-amino-4-hydroxy-6-hydroxymethyldihydropteridine diphosphokinase (EC 2.7.6.3); dihydroneopterin aldolase (EC 4.1.2.25). Genes: GCM10007377_08360 (A0A8J3AP81)
  6-hydroxymethyl-7,8-dihydropterin + ATP = (7,8-dihydropterin-6-yl)methyl diphosphate + AMP + H(+) [RHEA:11412]
  7,8-dihydroneopterin = 6-hydroxymethyl-7,8-dihydropterin + glycolaldehyde [RHEA:10540]

Sub-pathway: 7,8-dihydrofolate from 2-amino-4-hydroxy-6-hydroxymethyl-7,8-dihydropteridine diphosphate and 4-aminobenzoate
Step 1 of 2: dihydropteroate synthase (EC 2.5.1.15). Genes: folP (GCM10007377_08370, A0A8J3EWC4)
  (7,8-dihydropterin-6-yl)methyl diphosphate + 4-aminobenzoate = 7,8-dihydropteroate + diphosphate [RHEA:19949]

Not placed at a step:
Other members. Genes: dfrA (GCM10007377_10420, A0A8J3AI83)
